Organism: Mus musculus (translated from human by orthology)

Regulation collected from pathway and interaction resources:
- Atm (Serine-protein kinase ATM) acts on [this gene product] [SPIKE; PMID 17525332]
- Atr acts on [this gene product] [SPIKE; PMID 18077418]
- Csnk2a1 (Casein kinase II subunit alpha) acts on [this gene product] [PhosphoSite; PMID 30041613]
- Phosphorylation at Thr33 by Csnk2a1 [PhosphoSite]

Target: Zc3h8
Identifier: Q9JJ48
Protein name: Zinc finger CCCH domain-containing protein 8